Organism: Zea mays NC350
Source: MaizeGDB_E2P2_NC350 E2P2 pathway table (computationally predicted pathway/genome database)

Reaction steps:
1. H+ + prephenate => 3-phenyl-2-oxopropanoate + H2O + CO2 (EC 4.2.1.51)
   enzyme: prephenate dehydratase, encoded by Zm00036ab013710, Zm00036ab225490, Zm00036ab332550, Zm00036ab407860
2. L-phenylalanine + 2-oxoglutarate <=> 3-phenyl-2-oxopropanoate + L-glutamate (EC 2.6.1.57)
   no enzyme is linked to this step in the database
   follows step 3
3. L-tyrosine + 3-phenyl-2-oxopropanoate <=> 3-(4-hydroxyphenyl)pyruvate + L-phenylalanine (EC 2.6.1.57)
   no enzyme is linked to this step in the database
   follows step 1
4. 3-(4-hydroxyphenyl)pyruvate + dioxygen => CO2 + homogentisate (EC 1.13.11.27)
   enzyme: 4-hydroxyphenylpyruvate dioxygenase, encoded by Zm00036ab238720, Zm00036ab314440

Genes (6): Zm00036ab013710, Zm00036ab225490, Zm00036ab332550, Zm00036ab407860, Zm00036ab238720, Zm00036ab314440

The pathway described above is: L-phenylalanine biosynthesis III (cytosolic, plants)

Identifier: PWY-7432
Pathway class: L-phenylalanine Biosynthesis
Evidence in the reference record: computational

Summary (from the reference record of this pathway):
Phenylalanine is one of the three proteinogenic aromatic amino acids produced only in plants and microorganisms which represents a central metabolite to which a major portion (~30%) of the carbon flux from photosynthesis is being directed [PMID 22554242]. Moreover, L-phenylalanine is precursor for a plethora of compounds which have been shown to be involved in plant defense (flavonoids - [PMID 11743081, 22404468]), signaling and protection (isoflavonoids - [PMID 12644640, 20921162]), reproduction (phenylpropanoids and volatiles - [PMID 20035037]) and general plant fitness (e.g. vitamin E - vitamin E biosynthesis (tocopherols); plastoquinone - plastoquinol-9 biosynthesis I; suberin - suberin monomers biosynthesis). The biosynthesis of L-phenylalanine has been known to comprise two major pathways, the pathway in plants via L-arogenate [PMID 20215586, 17726025] and the pathway via 2-oxo-3-phenylpropanoate utilized in microbes [PMID 15753077]. The plant pathway has been claimed to occur exclusively in plastids (reviewed in [PMID 22554242]). However, this all-plastidal paradigm was challenged when a cytosolic aromatic amino acid transaminase (PPY-AT) was detected in Petunia x hybrida which significantly contributed to the cellular L-phenylalanine biosynthesis. The PPY-AT was shown to exhibit an unusual substrate preference for L-tyrosine as amino donor and 2-oxo-3-phenylpropanoate as substrate forming L-phenylalanine and 4-hydroxyphenylpyruvate. Although PPY-AT also could utilize L-glutamate for L-phenylalanine formation the catalytic efficiency was clearly lower. The tyrosine:phenylpyruvate aminotransferase also catalyzed the corresponding reverse reactions with both co-substrates, i.e. 4-hydroxyphenylpyruvate and 2-oxoglutarate, respectively but with considerably less activity. The new cytosolic aromatic amino acid transaminase step was discussed as mediator for the interconnection of L-tyrosine catabolismus and L-phenylalanine anabolismus which will add another level of complexity to L-phenylalanine metabolism in plants [PMID 24270997]. The exactly same forward and reverse reactions were also carried out by a Cucumis melo aromatic amino acid transaminase [PMID 24270997] which had been previously reported to be involved in the formation of L-phenylalanine-derived volatiles in melon [PMID 20065117]. The generated 4-hydroxyphenylpyruvate produced in the forward reaction with 2-oxo-3-phenylpropanoate and L-tyrosine has been proposed to be involved in the formation of homogentisate which in turn for example feeds into vitamin E (tocopherols and tocotrienols) biosynthesis (e.g. vitamin E biosynthesis (tocotrienols)) [PMID 24270997]. The preceding enzymatic step in the pathway converting prephenate to 2-oxo-3-phenylpropanoate catalyzed by prephenyl dehydratase (PDT) remains to be elucidated although the catalytic activity was observed in extracts from Petunia petals [PMID 24270997].
